Ribosome biogenesis in eukaryotes - Candidatus Nitrosoglobus terrae
KEGG pathway ntt03008
Organism: Candidatus Nitrosoglobus terrae (Prokaryotes > Bacteria > other Gammaproteobacteria > Nitrosoglobus)
Projected from a reference pathway through KEGG orthologs, so not all of it need apply to this organism.
Class: Genetic Information Processing > Translation

Ribosomes are the cellular factories responsible for making proteins. In eukaryotes, ribosome biogenesis involves the production and correct assembly of four rRNAs and about 80 ribosomal proteins. It requires hundreds of factors not present in the mature particle. In the absence of these proteins, ribosome biogenesis is stalled and cell growth is terminated even under optimal growth conditions. The primary pre-rRNA transcript is assembled into the 90S pre-ribosome, which contains both 40S and 60S assembly factors. Within this complex, the pre-rRNA is cleaved. pre-60S ribosomes are subjected to several sequential processing steps in the nucleoplasm involving numerous assembly intermediates before it is exported to the cytoplasm and matured into the 60S ribosomal subunit. The pre-40S ribosome is matured to the small ribosomal subunit in the cytoplasm by cleavage.

Genes
TAO_1481: ribonuclease III [K03685; EC 3.1.26.3]
TAO_0202: oligoribonuclease [K13288; EC 3.1.-.-]
